Alanine, aspartate and glutamate metabolism - Georhizobium profundi
KEGG pathway abaw00250
Organism: Georhizobium profundi (Prokaryotes > Bacteria > Alphaproteobacteria > Georhizobium)
Projected from a reference pathway through KEGG orthologs, so not all of it need apply to this organism.
Class: Metabolism > Amino acid metabolism

Reactions:
* Succinate semialdehyde => Succinate. Succinate semialdehyde + NAD+ + H2O <=> Succinate + NADH + H+ (R00713, EC 1.2.1.16). Catalysed by succinate-semialdehyde dehydrogenase / glutarate-semialdehyde dehydrogenase: D5400_04610, D5400_18540.
* Succinate semialdehyde => Succinate. Succinate semialdehyde + NADP+ + H2O <=> Succinate + NADPH + H+ (R00714, EC 1.2.1.16, 1.2.1.79). Catalysed by succinate-semialdehyde dehydrogenase / glutarate-semialdehyde dehydrogenase: D5400_04610, D5400_18540.
* L-Glutamate <=> Ammonia + 2-Oxoglutarate. L-Glutamate + NAD+ + H2O <=> 2-Oxoglutarate + Ammonia + NADH + H+ (R00243, EC 1.4.1.2). Catalysed by glutamate dehydrogenase: D5400_02735.
* L-Glutamate <=> Ammonia + 2-Oxoglutarate. L-Glutamate + NADP+ + H2O <=> 2-Oxoglutarate + Ammonia + NADPH + H+ (R00248, EC 1.4.1.13). Catalysed by glutamate synthase (NADPH) large chain: D5400_19620; glutamate synthase (NADPH) small chain: D5400_19615.
* L-Glutamine + 2-Oxoglutarate => L-Glutamate. 2 L-Glutamate + NADP+ <=> L-Glutamine + 2-Oxoglutarate + NADPH + H+ (R00114, EC 1.4.1.13). Catalysed by glutamate synthase (NADPH) large chain: D5400_19620; glutamate synthase (NADPH) small chain: D5400_19615.
* L-Glutamate => L-Glutamine. ATP + L-Glutamate + Ammonia <=> ADP + Orthophosphate + L-Glutamine (R00253, EC 6.3.1.2). Catalysed by glutamine synthetase: D5400_01720, D5400_06055, glnA (D5400_13015).
* L-Glutamine => Ammonia + L-Glutamate. L-Glutamine + H2O <=> L-Glutamate + Ammonia (R00256, EC 3.5.1.2, 6.3.5.5). Catalysed by glutaminase: glsA (D5400_11105); carbamoyl-phosphate synthase large subunit: D5400_07830; carbamoyl-phosphate synthase small subunit: D5400_07850; phosphoribosylformylglycinamidine synthase subunit PurQ / glutaminase: purQ (D5400_11185).
* L-Glutamine => Carbamoyl phosphate. 2 ATP + L-Glutamine + HCO3- + H2O <=> 2 ADP + Orthophosphate + L-Glutamate + Carbamoyl phosphate (R00575, EC 6.3.5.5). Catalysed by carbamoyl-phosphate synthase large subunit: D5400_07830; carbamoyl-phosphate synthase small subunit: D5400_07850.
* L-Glutamine => D-Glucosamine 6-phosphate. L-Glutamine + D-Fructose 6-phosphate <=> L-Glutamate + D-Glucosamine 6-phosphate (R00768, EC 2.6.1.16). Catalysed by glutamine---fructose-6-phosphate transaminase (isomerizing): glmS (D5400_15640).
* L-Glutamine => 5-Phosphoribosylamine. 5-Phosphoribosylamine + Diphosphate + L-Glutamate <=> L-Glutamine + 5-Phospho-alpha-D-ribose 1-diphosphate + H2O (R01072, EC 2.4.2.14). Catalysed by amidophosphoribosyltransferase: D5400_15370.
* (S)-1-Pyrroline-5-carboxylate <=> L-Glutamate. (S)-1-Pyrroline-5-carboxylate + NAD+ + 2 H2O <=> L-Glutamate + NADH + H+ (R00707, EC 1.2.1.88). Catalysed by RHH-type transcriptional regulator, proline utilization regulon repressor / proline dehydrogenase / delta 1-pyrroline-5-carboxylate dehydrogenase: putA (D5400_07445).
* (S)-1-Pyrroline-5-carboxylate <=> L-Glutamate. (S)-1-Pyrroline-5-carboxylate + NADP+ + 2 H2O <=> L-Glutamate + NADPH + H+ (R00708, EC 1.2.1.88). Catalysed by RHH-type transcriptional regulator, proline utilization regulon repressor / proline dehydrogenase / delta 1-pyrroline-5-carboxylate dehydrogenase: putA.
* Pyruvate => L-Alanine. L-Alanine + NAD+ + H2O <=> Pyruvate + Ammonia + NADH + H+ (R00396, EC 1.4.1.1). Catalysed by alanine dehydrogenase: ald (D5400_13920).
* L-Aspartate <=> Oxaloacetate. L-Aspartate + 2-Oxoglutarate <=> Oxaloacetate + L-Glutamate (R00355, EC 2.6.1.1). Catalysed by aspartate aminotransferase: D5400_03640, D5400_07805, D5400_19880.
* L-Aspartate => Oxaloacetate. L-Aspartate + H2O + Oxygen <=> Oxaloacetate + Ammonia + Hydrogen peroxide (R00357, EC 1.4.3.16). Catalysed by L-aspartate oxidase: D5400_15525.
* L-Asparagine => L-Aspartate. L-Asparagine + H2O <=> L-Aspartate + Ammonia (R00485, EC 3.5.1.1). Catalysed by L-asparaginase: D5400_06965.
* L-Aspartate => N6-(1,2-Dicarboxyethyl)-AMP. GTP + IMP + L-Aspartate <=> GDP + Orthophosphate + N6-(1,2-Dicarboxyethyl)-AMP (R01135, EC 6.3.4.4). Catalysed by adenylosuccinate synthase: D5400_19145.
* N6-(1,2-Dicarboxyethyl)-AMP => Fumarate. N6-(1,2-Dicarboxyethyl)-AMP <=> Fumarate + AMP (R01083, EC 4.3.2.2). Catalysed by adenylosuccinate lyase: D5400_11230.
* L-Aspartate => N-Carbamoyl-L-aspartate. Carbamoyl phosphate + L-Aspartate <=> Orthophosphate + N-Carbamoyl-L-aspartate (R01397, EC 2.1.3.2). Catalysed by aspartate carbamoyltransferase catalytic subunit: D5400_14410.
* L-Aspartate => N-(L-Arginino)succinate. ATP + L-Citrulline + L-Aspartate <=> AMP + Diphosphate + N-(L-Arginino)succinate (R01954, EC 6.3.4.5). Catalysed by argininosuccinate synthase: D5400_03015.
* N-(L-Arginino)succinate => Fumarate. N-(L-Arginino)succinate <=> Fumarate + L-Arginine (R01086, EC 4.3.2.1). Catalysed by argininosuccinate lyase: argH (D5400_20910).
